# Non-homologous end-joining - Saccharothrix camelliae
KEGG pathway scah03450
Organism: Saccharothrix camelliae (Prokaryotes > Bacteria > Actinomycetota > Saccharothrix)
The steps and any description are KEGG's general ones. This genome's genes are matched to them by orthology.
Only part of this genome's gene assignments is listed here.
Class: Genetic Information Processing > Replication and repair

Nonhomologous end joining (NHEJ) eliminates DNA double-strand breaks (DSBs) by direct ligation. NHEJ involves binding of the KU heterodimer to double-stranded DNA ends, recruitment of DNA-PKcs (MRX complex in yeast), processing of ends, and recruitment of the DNA ligase IV (LIG4)-XRCC4 complex, which brings about ligation. A recent study shows that bacteria accomplish NHEJ using just two proteins (Ku and DNA ligase), whereas eukaryotes require many factors. NHEJ repairs DSBs at all stages of the cell cycle, bringing about the ligation of two DNA DSBs without the need for sequence homology, and so is error-prone.

## Genes
  ligD (AB0F89_35390): bifunctional non-homologous end joining protein LigD [K01971; EC 6.5.1.1]
